FAD biosynthesis in Aquisalinus flavus

Class: Cofactor biosynthesis. Proteins placed by automatic annotation (unreviewed entries).

Sub-pathway: FAD from FMN
Step 1 of 1: FAD synthase (EC 2.7.7.2); riboflavin kinase (EC 2.7.1.26). Genes: GCM10011342_29270 (A0A8J2V3R4)
  FMN + ATP + H(+) = FAD + diphosphate [RHEA:17237]
  riboflavin + ATP = FMN + ADP + H(+) [RHEA:14357]
